A KEGG organism pathway
Organism: Apis mellifera (honey bee) (Eukaryotes > Animals > Insects > Hymenoptera)
Genes are placed on KEGG's reference pathway by orthology. The organism may not use every step.

Interactions and regulation (reference wiring, genes placed by orthology):
  InR-2/411297 [INSR] activates chico.
  chico activates Pi3K92E/Pi3K21B.
  Pi3K92E/Pi3K21B activates Phosphatidylinositol-3,4,5-trisphosphate.
  Phosphatidylinositol-3,4,5-trisphosphate activates Akt.
  Akt activates Adcy2 group (Adcy2, Ac3, Adcy8, Ac13E, 726514 [ADCY5]).
  Akt inhibits foxo by phosphorylation.
  Akt activates Tor/raptor/PRAS40 by phosphorylation.
  Akt indirectly activates AMPKalpha/alc/SNF4Agamma.
  Adcy2 group activates 3',5'-Cyclic AMP.
  3',5'-Cyclic AMP activates Pka-C1/102653709 [PKA].
  Pka-C1/102653709 [PKA] inhibits foxo by phosphorylation.
  foxo induces expression of Sod2, Cat and Atg5.
  AMPKalpha/alc/SNF4Agamma inhibits Tor/raptor/PRAS40.
  Tor/raptor/PRAS40 activates 552549 [RPS6KB] by phosphorylation.
  Ras85D activates Pi3K92E/Pi3K21B.
  Akt activates Tor/raptor by phosphorylation.
  foxo induces expression of Sod2/Sod1/113218958 [SOD1] and Hsc70-4 group (Hsc70-4, 410620 [HSPA1_6_8], 410857 [CRYAB], 412197 [CRYAB], 724274 [CRYAB], 724367 [CRYAB], 724405 [CRYAB], 724488 [CRYAB], 724449 [CRYAB]).
  Tor/raptor activates 552549 [RPS6KB] by phosphorylation.
  Tor/raptor inhibits Thor.
  Thor induces expression of Sod2/Sod1/113218958 [SOD1] and Hsc70-4 group.
  Sirt1 activates foxo.
  AMPKalpha/alc/SNF4Agamma inhibits Tor/raptor.
  HDAC1 indirectly inhibits Sirt1.
  InR-2/411297 [INSR] activates Pi3K92E.
  chico activates Pi3K92E.
  Pi3K92E activates Phosphatidylinositol-3,4,5-trisphosphate.
  552549 [RPS6KB] inhibits 411296 [FOXA2].
  411296 [FOXA2] induces expression of Sod2 and Cat.
  Ras85D activates ACXD.
  ACXD activates 3',5'-Cyclic AMP.

Genes:
  411297: insulin-like peptide receptor [K04527; EC 2.7.10.1]
  InR-2 (725827): insulin-like receptor-like [K04527; EC 2.7.10.1]
  chico (408438): insulin receptor substrate 1-B isoform X1 [K16172]
  Ras85D (410812): ras-like protein 1 [K07827]
  Pi3K92E (551500): phosphatidylinositol 4 [K00922; EC 2.7.1.153]
  Pi3K21B (408577): uncharacterized protein LOC408577 isoform X1 [K02649]
  Akt (413430): RAC serine/threonine-protein kinase [K04456; EC 2.7.11.1]
  Adcy2 (552216): adenylate cyclase type 2 [K08042; EC 4.6.1.1]
  Ac3 (408363): adenylate cyclase 3 [K08043; EC 4.6.1.1]
  726514: adenylate cyclase type 6 isoform X3 [K08045; EC 4.6.1.1]
  Adcy8 (726262): adenylate cyclase type 8-like [K08048; EC 4.6.1.1]
  Ac13E (552535): adenylate cyclase type 9 [K08049; EC 4.6.1.1]
  Pka-C1 (409791): cAMP-dependent protein kinase catalytic subunit [K04345; EC 2.7.11.11]
  102653709: cAMP-dependent protein kinase catalytic subunit-like [K04345; EC 2.7.11.11]
  foxo (727091): forkhead box protein O isoform X2 [K09408]
  Sod2 (410082): superoxide dismutase 2, mitochondrial [K04564; EC 1.15.1.1]
  Cat (443552): catalase [K03781; EC 1.11.1.6]
  Atg5 (551057): autophagy protein 5 [K08339]
  AMPKalpha (409577): 5'-AMP-activated protein kinase catalytic subunit alpha-2 [K07198; EC 2.7.11.31]
  alc (409662): 5'-AMP-activated protein kinase subunit beta-2 [K07199]
  SNF4Agamma (724442): uncharacterized protein LOC724442 isoform X2 [K07200]
  Tor (409393): serine/threonine-protein kinase mTOR [K07203; EC 2.7.11.1]
  raptor (551668): regulatory-associated protein of mTOR isoform X1 [K07204]
  PRAS40 (551512): uncharacterized protein LOC551512 [K16184]
  552549: ribosomal protein S6 kinase beta-1 isoform X1 [K04688; EC 2.7.11.1]
  Sirt1 (411917): NAD-dependent protein deacetylase sirtuin-1 isoform X2 [K11411; EC 2.3.1.286]
  Sod1 (409398): superoxide dismutase 1 [K04565; EC 1.15.1.1]
  113218958: superoxide dismutase [Cu-Zn] [K04565; EC 1.15.1.1]
  Thor (725039): eukaryotic translation initiation factor 4E-binding protein 1 [K18644]
  410620: heat shock protein Hsp70Ab-like [K03283]
  Hsc70-4 (409418): heat shock protein cognate 4 [K03283]
  410857: protein lethal(2)essential for life [K09542]
  412197: protein lethal(2)essential for life [K09542]
  724274: protein lethal(2)essential for life [K09542]
  724367: protein lethal(2)essential for life [K09542]
  724405: protein lethal(2)essential for life [K09542]
  724488: protein lethal(2)essential for life [K09542]
  724449: protein lethal(2)essential for life [K09542]
  HDAC1 (411503): histone deacetylase Rpd3 [K06067; EC 3.5.1.98]
  411296: silk gland factor 1 [K08035]
  ACXD (551461): adenylate cyclase type 2 isoform X3 [K01768; EC 4.6.1.1]
  725826: caseinolytic peptidase [K03695]

Name of this pathway: Longevity regulating pathway - multiple species - Apis mellifera (honey bee)
KEGG pathway ame04213
Class: Organismal Systems > Aging

Aging is a complex process of accumulation of molecular, cellular, and organ damage, leading to loss of function and increased vulnerability to disease and death. Despite the complexity of aging, recent work has shown that dietary restriction (DR) and genetic down-regulation of nutrient-sensing pathways, namely IIS (insulin/insulin-like growth factor signalling) and TOR (target-of- rapamycin) can substantially increase healthy life span of laboratory model organisms. These nutrient signaling pathways are conserved in various organisms. In worms, flies, and mammals, DR reduces signalling through IIS/TOR pathways, deactivating the PI3K/Akt/TOR intracellular signalling cascade and consequently activating the antiaging FOXO family transcription factor(s). In yeast, the effects of DR on life- span extension are associated with reduced activities of the TOR/Sch9 and Ras/PKA pathways and require the serine-threonine kinase Rim15 and transcription factors Gis1 and Msn2/4. These transcription factors (FOXO, DAF-16, Gis1, and Msn2/4) transactivate genes involved in resistance to oxidative stress, energy metabolism, DNA damage repair, glucose metabolism, autophagy and protection of proteins by chaperones.
